AGORA2 Collinsella aerofaciens ERR2230102: Pyrimidine synthesis
Organism: Collinsella aerofaciens ERR2230102
9 reactions and 13 genes.

- 2 ATP + L-glutamine + H2O + Bicarbonate -> 2 ADP + Carbamoyl phosphate + L-glutamate + 2 H+ + phosphate in the cytosol. Carbamoyl-Phosphate Synthase (Glutamine-Hydrolysing) (EC 6.3.5.5), encoded by ERR2230102.contigs.RAST.CDS.1066 and ERR2230102.contigs.RAST.CDS.1065. Rhea 18636; KEGG R00575; MetaNetX MNXR96485.
- L-aspartate + Carbamoyl phosphate -> N-Carbamoyl-L-aspartate + H+ + phosphate in the cytosol. aspartate carbamoyltransferase (EC 2.1.3.2), encoded by ERR2230102.contigs.RAST.CDS.1313. Rhea 20016; KEGG R01397; MetaNetX MNXR96080.
- (S)-dihydroorotate + H2O <-> N-Carbamoyl-L-aspartate + H+ in the cytosol. Dihydroorotase (EC 3.5.2.3), encoded by ERR2230102.contigs.RAST.CDS.1314. Rhea 24299; KEGG R01993; MetaNetX MNXR97428.
- ATP + L-glutamine + H2O + UTP -> ADP + CTP + L-glutamate + 2 H+ + phosphate in the cytosol. CTP Synthase (Glutamine) (EC 6.3.4.2), encoded by ERR2230102.contigs.RAST.CDS.781. Rhea 26429; KEGG R00573; MetaNetX MNXR96945.
- (S)-dihydroorotate + Ubiquinone-8 -> Orotate + Ubiquinol-8 in the cytosol. dihydoorotic acid dehydrogenase (quinone8) (EC 1.3.5.2), encoded by ERR2230102.contigs.RAST.CDS.1316 and ERR2230102.contigs.RAST.CDS.1315. MetaNetX MNXR68704.
- Orotate + 5-Phospho-alpha-D-ribose 1-diphosphate -> Orotidine 5-phosphate + Diphosphate in the cytosol. Orotidine-5-phosphate pyrophosphate phosphoribosyltransferase (EC 2.4.2.10), encoded by ERR2230102.contigs.RAST.CDS.1248. MetaNetX MNXR69599.
- H+ + Orotidine 5-phosphate -> CO2 + UMP in the cytosol. Orotidine-5-Phosphate Decarboxylase (EC 4.1.1.23), encoded by ERR2230102.contigs.RAST.CDS.1317. Rhea 11599; KEGG R00965; MetaNetX MNXR102190.
- (S)-dihydroorotate + Menaquinone 8 -> Menaquinol 8 + Orotate in the cytosol. dihydroorotic acid (menaquinone-8) (EC 1.3.5.2), encoded by ERR2230102.contigs.RAST.CDS.1315 and ERR2230102.contigs.RAST.CDS.1316. MetaNetX MNXR26702.
- alpha-D-Ribose 5-phosphate + uracil <-> H2O + Pseudouridine 5-phosphate in the cytosol. yUMP synthetase (EC 4.2.1.70), encoded by (ERR2230102.contigs.RAST.CDS.1729 and ERR2230102.contigs.RAST.CDS.1905) or unknown genes and ERR2230102.contigs.RAST.CDS.1918 and ERR2230102.contigs.RAST.CDS.1387). MetaNetX MNXR70083.